Organism: Chenopodium quinoa
Source: MapMan bin assignment (MapMan store resource 546)

Genes assigned to this bin (2):
- aur62018536-ra
- aur62020881-ra

MapMan bin: Cell division > meiotic recombination > meiotic double strand break initiation > accessory protein (PRD1/MEI1)
Identifier: 13.3.2.2
Parent bin: Cell division > meiotic recombination > meiotic double strand break initiation
